Organism: Adhaeribacter radiodurans KUDC8001, genome GCF_014075995.1 (Bacteroidota); 33 of 33 orthologous groups of one pathway present.

- RplA, Ribosomal protein L1 (COG0081): HUW48_RS20605 (WP_182412734.1, 232 aa)
- RplB, Ribosomal protein L2 (COG0090): HUW48_RS20535 (WP_182412723.1, 275 aa)
- RplC, Ribosomal protein L3 (COG0087): HUW48_RS20550 (WP_182412726.1, 205 aa)
- RplD, Ribosomal protein L4 (COG0088): HUW48_RS20545 (WP_182412725.1, 209 aa)
- RplE, Ribosomal protein L5 (COG0094): HUW48_RS20490 (WP_182412715.1, 184 aa)
- RplF, Ribosomal protein L6P/L9E (COG0097): HUW48_RS20475 (WP_182412712.1, 184 aa)
- RplI, Ribosomal protein L9 (COG0359): HUW48_RS03730 (WP_182414396.1, 147 aa)
- RplJ, Ribosomal protein L10 (COG0244): HUW48_RS20600 (WP_182412733.1, 180 aa)
- RplK, Ribosomal protein L11 (COG0080): HUW48_RS20610 (WP_182412735.1, 147 aa)
- RplL, Ribosomal protein L7/L12 (COG0222): HUW48_RS20595 (WP_106930187.1, 127 aa)
- RplM, Ribosomal protein L13 (COG0102): HUW48_RS04240 (WP_182414485.1, 148 aa)
- RplN, Ribosomal protein L14 (COG0093): HUW48_RS20500 (WP_106930152.1, 122 aa)
- RplO, Ribosomal protein L15 (COG0200): HUW48_RS20455 (WP_182412708.1, 149 aa)
- RplP, Ribosomal protein L16/L10AE (COG0197): HUW48_RS20515 (WP_182412719.1, 140 aa)
- RplQ, Ribosomal protein L17 (COG0203): HUW48_RS20410 (WP_182412702.1, 167 aa)
- RplR, Ribosomal protein L18 (COG0256): HUW48_RS20470 (WP_182412711.1, 116 aa)
- RplS, Ribosomal protein L19 (COG0335): HUW48_RS01590 (WP_115373092.1, 121 aa)
- RplT, Ribosomal protein L20 (COG0292): HUW48_RS10320 (WP_182415591.1, 114 aa)
- RplU, Ribosomal protein L21 (COG0261): HUW48_RS23595 (WP_182413273.1, 102 aa)
- RplV, Ribosomal protein L22 (COG0091): HUW48_RS20525 (WP_182412721.1, 129 aa)
- RplW, Ribosomal protein L23 (COG0089): HUW48_RS20540 (WP_182412724.1, 95 aa)
- RplX, Ribosomal protein L24 (COG0198): HUW48_RS20495 (WP_182412716.1, 110 aa)
- RplY, Ribosomal protein L25 (general stress protein Ctc) (COG1825): HUW48_RS01560 (WP_182414003.1, 189 aa)
- RpmA, Ribosomal protein L27 (COG0211): HUW48_RS23600 (WP_182413274.1, 94 aa)
- RpmB, Ribosomal protein L28 (COG0227): HUW48_RS04100 (WP_106932218.1, 79 aa)
- RpmC, Ribosomal protein L29 (COG0255): HUW48_RS20510 (WP_182412718.1, 67 aa)
- RpmD, Ribosomal protein L30/L7E (COG1841): HUW48_RS20460 (WP_182412709.1, 59 aa)
- RpmE, Ribosomal protein L31 (COG0254): HUW48_RS03670 (WP_182414385.1, 81 aa)
- RpmF, Ribosomal protein L32 (COG0333): HUW48_RS07500 (WP_106928678.1, 61 aa)
- RpmG, Ribosomal protein L33 (COG0267): HUW48_RS04115 (WP_106932221.1, 60 aa)
- RpmH, Ribosomal protein L34 (COG0230): HUW48_RS26110 (WP_007659000.1, 52 aa)
- RpmI, Ribosomal protein L35 (COG0291): HUW48_RS10315 (WP_106927223.1, 64 aa)
- RpmJ, Ribosomal protein L36 (COG0257): HUW48_RS20435 (WP_071885446.1, 38 aa)

Pathway or system: Ribosome 50S subunit.
